EMBL GEMs Desulfobacula toluolica Tol2: Membrane Metabolism
Organism: Desulfobacula toluolica Tol2
9 reactions and 3 genes.
The model file names no subsystems; reactions are grouped by the subsystem or pathway that their identifiers have in BiGG, VMH, KEGG or MetaCyc, so a group may be only a fragment of its pathway.

reaction | equation | compartment | EC | gene rule | PMID
FASm220 | 3 H+ + (S)-Methylmalonyl-CoA + 2 NADPH + Arachidic acid → CO2 + CoA + H2O + 2 NADP+ + Methyl behenic acid | cytosol | - | WP_014958977.1 | -
FASm240 | 3 H+ + (S)-Methylmalonyl-CoA + 2 NADPH + Methyl behenic acid → CO2 + CoA + H2O + 2 NADP+ + Dimethyl lignoceric acid | cytosol | - | WP_014958977.1 | -
FASm260 | 3 H+ + (S)-Methylmalonyl-CoA + 2 NADPH + Dimethyl lignoceric acid → CO2 + CoA + H2O + 2 NADP+ + Tri-methyl hexacosanoate | cytosol | - | WP_014958977.1 | -
FASm280 | 3 H+ + (S)-Methylmalonyl-CoA + 2 NADPH + Tri-methyl hexacosanoate → CO2 + CoA + H2O + 2 NADP+ + Tetra-methyl octacosanoate | cytosol | - | WP_014958977.1 | -
PDIMAS | 2 H+ + 2 Tetra-methyl octacosanoate + Phthiocerol A → 2 H2O + Phthiocerol dimycocerosate A (Mtb) | cytosol | - | - | -
PREPTHS | 14 H+ + 2 Malonyl-CoA + 2 (S)-Methylmalonyl-CoA + 10 NADPH + Eicosanoyl-ACP (n-C20:0) → 2 CO2 + 4 CoA + 5 H2O + 10 NADP+ + Phthiocerol precursor bound ACP | cytosol | - | WP_014957956.1 and WP_014958789.1 and WP_014958977.1 | -
PREPHACPH | H2O + Phthiocerol precursor bound ACP → Acyl carrier protein + H+ + Phthiocerol precursor | cytosol | - | - | -
PHTHDLS | H+ + Phthiocerol precursor → CO2 + Phthiodolone | cytosol | - | - | -
PHTHS | S-Adenosyl-L-methionine + NADPH + Phthiodolone → S-Adenosyl-L-homocysteine + NADP+ + Phthiocerol A | cytosol | - | - | -